A KEGG organism pathway
Organism: Desmodus rotundus (common vampire bat) (Eukaryotes > Animals > Mammals > Chiroptera)
Derived from the reference map by orthology, which does not show that the pathway is active here.

[Interactions and regulation (reference wiring, genes placed by orthology)]
Key: -> activation, -| inhibition, => induced expression, =| repressed expression, --- binding, -+- dissociation, ..> indirect effect, -/- lost interaction, ... state change.
The complex of ATRIP + ATR phosphorylates FANCM, FANCA, FANCG and FANCI
FANCM --- FAAP24; CENPS/CENPX
FAAP24 --- TELO2
TELO2 -> ATR
ATR phosphorylates BRCA1
the complex of USP1 + WDR48 -| FANCL
The complex of FANCM + FANCG + FANCL + FAAP100 + FANCA + FANCB + UBE2T + CENPS/CENPX + FANCC + FAAP24 + HES1 + FANCE + FANCF ubiquitinates FANCI and FANCD2
FANCD2 -> BRCA2; FAN1
BRCA2 -> RAD51
FAN1 -> the complex of MLH1 + PMS2
the complex of BLM + RMI1 + RMI2 + TOP3B/TOP3A --- FANCM; RPA1 group (RPA1, RPA2, RPA3, RPA4)
BRIP1 --- the complex of PALB2 + BRCA2
BRIP1 -> the complex of MLH1 + PMS2
the complex of PALB2 + BRCA2 -> RAD51C

[Genes]
REV3L (112297018): DNA polymerase zeta catalytic subunit [K02350; EC 2.7.7.7]
TOP3B (112301783): DNA topoisomerase 3-beta-1 isoform X1 [K03165; EC 5.6.2.1]
TOP3A (112308460): DNA topoisomerase 3-alpha isoform X1 [K03165; EC 5.6.2.1]
POLH (112302217): DNA polymerase eta [K03509; EC 2.7.7.7]
POLI (112322771): DNA polymerase iota [K03510; EC 2.7.7.7]
POLK (112307522): DNA polymerase kappa [K03511; EC 2.7.7.7]
REV1 (112315191): DNA repair protein REV1 isoform X1 [K03515; EC 2.7.7.-]
RAD51 (112311626): DNA repair protein RAD51 homolog 1 isoform X1 [K04482]
HES1 (112301010): LOW QUALITY PROTEIN: transcription factor HES-1 [K06054]
ATR (112320668): serine/threonine-protein kinase ATR [K06640; EC 2.7.11.1]
RPA1 (112308548): replication protein A 70 kDa DNA-binding subunit [K07466]
MLH1 (112309941): DNA mismatch repair protein Mlh1 [K08734]
BRCA2 (112323192): LOW QUALITY PROTEIN: breast cancer type 2 susceptibility protein [K08775]
MUS81 (112317230): crossover junction endonuclease MUS81 [K08991; EC 3.1.22.-]
SLX4 (112298352): LOW QUALITY PROTEIN: structure-specific endonuclease subunit SLX4 [K10484]
BRCA1 (112298867): breast cancer type 1 susceptibility protein [K10605; EC 2.3.2.27]
FANCL (112297904): E3 ubiquitin-protein ligase FANCL [K10606; EC 2.3.2.27]
RPA2 (112299269): replication protein A 32 kDa subunit [K10739]
RPA3 (112319853): replication protein A 14 kDa subunit [K10740]
RPA4 (112321378): LOW QUALITY PROTEIN: replication protein A 30 kDa subunit [K10741]
ERCC4 (112314948): DNA repair endonuclease XPF [K10848; EC 3.1.-.-]
ERCC1 (112312919): DNA excision repair protein ERCC-1 [K10849]
PMS2 (112319593): mismatch repair endonuclease PMS2 isoform X1 [K10858]
RAD51C (112316402): DNA repair protein RAD51 homolog 3 [K10870]
EME1 (112316561): crossover junction endonuclease EME1 isoform X1 [K10882; EC 3.1.22.-]
EME2 (112298289): probable crossover junction endonuclease EME2 [K10883]
FANCA (112296746): Fanconi anemia group A protein [K10888]
FANCB (112313300): Fanconi anemia group B protein [K10889]
FANCC (112302881): Fanconi anemia group C protein [K10890]
FANCD2 (112301136): Fanconi anemia group D2 protein [K10891]
FANCE (112302448): Fanconi anemia group E protein [K10892]
FANCF (112303436): Fanconi anemia group F protein [K10893]
FANCG (112304509): Fanconi anemia group G protein [K10894]
FANCI (112305984): Fanconi anemia group I protein isoform X1 [K10895]
FANCM (112316992): Fanconi anemia group M protein-like isoform X1 [K10896]
PALB2 (112304754): partner and localizer of BRCA2 isoform X1 [K10897]
FAAP24 (112320089): Fanconi anemia core complex-associated protein 24 isoform X1 [K10898]
BLM (112305993): Bloom syndrome protein isoform X1 [K10901; EC 5.6.2.4]
ATRIP (112309589): ATR-interacting protein isoform X1 [K10905]
RMI1 (112304536): recQ-mediated genome instability protein 1 [K10990]
FAAP100 (112298930): Fanconi anemia core complex-associated protein 100 [K10993]
TELO2 (112298470): telomere length regulation protein TEL2 homolog [K11137]
CENPS (112299095): centromere protein S-like [K11511]
USP1 (112309306): ubiquitin carboxyl-terminal hydrolase 1 [K11832; EC 3.4.19.12]
UBE2T (112318926): ubiquitin-conjugating enzyme E2 T [K13960; EC 2.3.2.23]
SLX1A (112304786): structure-specific endonuclease subunit SLX1 isoform X1 [K15078; EC 3.6.1.-]
CENPX (112298812): centromere protein X isoform X1 [K15360]
WDR48 (112309558): WD repeat-containing protein 48 [K15361]
BRIP1 (112316544): Fanconi anemia group J protein [K15362; EC 5.6.2.3]
FAN1 (112306051): fanconi-associated nuclease 1 isoform X1 [K15363; EC 3.1.21.-, 3.1.4.1]
RMI2 (112316452): LOW QUALITY PROTEIN: recQ-mediated genome instability protein 2 [K15365]
POLN (112316664): DNA polymerase nu [K16618; EC 2.7.7.7]

The pathway described above: Fanconi anemia pathway - Desmodus rotundus (common vampire bat)
KEGG pathway dro03460
Class: Genetic Information Processing > Replication and repair

The Fanconi anemia pathway is required for the efficient repair of damaged DNA, especially interstrand cross-links (ICLs). DNA ICL is directly recognized by FANCM and associated proteins, that recruit the FA core complex. The FA core complex monoubiquitinates FANCD2 and FANCI. The monoubiquitinated FANCD2/FANCI becomes an active form and interacts with a series of DNA repair proteins and facilitates downstream repair pathways. Fanconi anemia is caused by mutations in one of at least 13 FA genes and is characterized by congenital growth abnormalities, bone marrow failure and cancer predisposition.
